Lipoprotein biosynthesis (signal peptide cleavage) in Rubrobacter xylanophilus DSM 9941

Class: Protein modification. Proteins placed by automatic annotation (unreviewed entries).

Other members. Genes: lspA (Rxyl_2818, Q1AS98)
